Upstream protein: SERPINB1
Organism: Homo sapiens
Modification: phosphorylation
Evidence: text mining, prediction, high-throughput screens or automatic expansion of pathway diagrams; not curated as such by hand; the effect may be indirect
Protein name: Leukocyte elastase inhibitor

Proteins and sites reported downstream:
- STAT3: Tyr705 [REACH; PMID 34642818]
- VASP: Ser157 [Sparser; PMID 7980622]